Pathway: Ubiquinone and other terpenoid-quinone biosynthesis - Mycolicibacterium farcinogenes
KEGG pathway mfg00130
Organism: Mycolicibacterium farcinogenes (Prokaryotes > Bacteria > Actinomycetota > Mycolicibacterium)
Genes are placed on KEGG's reference pathway by orthology. The organism may not use every step.
Class: Metabolism > Metabolism of cofactors and vitamins

Menaquinone biosynthesis, chorismate (+ polyprenyl-PP) => menaquinol (module M00116, partly present)
1) Chorismate <=> Isochorismate (R01717, EC 5.4.4.2). Catalysed by isochorismate synthase: K6L26_22800.
2) Isochorismate => 2-Succinyl-5-enolpyruvyl-6-hydroxy-3-cyclohexene-1-carboxylate. Isochorismate + 2-Oxoglutarate <=> 2-Succinyl-5-enolpyruvyl-6-hydroxy-3-cyclohexene-1-carboxylate + CO2 (R08165, EC 2.2.1.9). Catalysed by 2-succinyl-5-enolpyruvyl-6-hydroxy-3-cyclohexene-1-carboxylate synthase: menD (K6L26_26535).
3) 2-Succinyl-5-enolpyruvyl-6-hydroxy-3-cyclohexene-1-carboxylate => (1R,6R)-6-Hydroxy-2-succinylcyclohexa-2,4-diene-1-carboxylate. Reaction R08166. No gene is listed for this step.
4) (1R,6R)-6-Hydroxy-2-succinylcyclohexa-2,4-diene-1-carboxylate => 2-Succinylbenzoate. 2-Succinylbenzoate + H2O <=> (1R,6R)-6-Hydroxy-2-succinylcyclohexa-2,4-diene-1-carboxylate (R04031, EC 4.2.1.113). Catalysed by o-succinylbenzoate synthase: K6L26_16000, K6L26_26555.
5) 2-Succinylbenzoate => 2-Succinylbenzoyl-CoA. ATP + 2-Succinylbenzoate + CoA <=> AMP + Diphosphate + 2-Succinylbenzoyl-CoA (R04030, EC 6.2.1.26). Catalysed by o-succinylbenzoate---CoA ligase: menE (K6L26_26645).
6) 2-Succinylbenzoyl-CoA <=> 1,4-Dihydroxy-2-naphthoyl-CoA. 2-Succinylbenzoyl-CoA <=> 1,4-Dihydroxy-2-naphthoyl-CoA + H2O (R07263, EC 4.1.3.36). Catalysed by naphthoate synthase: K6L26_26605.
7) 1,4-Dihydroxy-2-naphthoyl-CoA => 1,4-Dihydroxy-2-naphthoate. 1,4-Dihydroxy-2-naphthoyl-CoA + H2O <=> 1,4-Dihydroxy-2-naphthoate + CoA (R07262, EC 3.1.2.28). Catalysed by 1,4-dihydroxy-2-naphthoyl-CoA hydrolase: K6L26_15400.
8) 1,4-Dihydroxy-2-naphthoate + all-trans-Polyprenyl diphosphate => Demethylmenaquinol. all-trans-Polyprenyl diphosphate + 1,4-Dihydroxy-2-naphthoate <=> Demethylmenaquinol + Diphosphate + CO2 (R10757, EC 2.5.1.74). Catalysed by 1,4-dihydroxy-2-naphthoate polyprenyltransferase: K6L26_26700.
9) Demethylmenaquinol => Menaquinol. Demethylmenaquinol + S-Adenosyl-L-methionine <=> Menaquinol + S-Adenosyl-L-homocysteine (R09736, EC 2.1.1.163). Catalysed by demethylmenaquinone methyltransferase / 2-methoxy-6-polyprenyl-1,4-benzoquinol methylase: K6L26_26500.

Further reactions
- 2-Methoxy-6-all-trans-polyprenyl-1,4-benzoquinol => 5-Methoxy-2-methyl-3-(all-trans-polyprenyl)benzene-1,4-diol. S-Adenosyl-L-methionine + 2-Methoxy-6-all-trans-polyprenyl-1,4-benzoquinol <=> S-Adenosyl-L-homocysteine + 5-Methoxy-2-methyl-3-(all-trans-polyprenyl)benzene-1,4-diol (R09737, EC 2.1.1.201). Catalysed by demethylmenaquinone methyltransferase / 2-methoxy-6-polyprenyl-1,4-benzoquinol methylase: K6L26_26500.
- Phylloquinone => Phylloquinol. Phylloquinone + NADH + H+ <=> Phylloquinol + NAD+ (R03816, EC 1.6.5.2). Catalysed by NAD(P)H dehydrogenase (quinone): K6L26_14175, wrbA (K6L26_20915).
- Menaquinone => Menaquinol. Menaquinone + H+ + NADH <=> Menaquinol + NAD+ (R02964, EC 1.6.5.2). Catalysed by NAD(P)H dehydrogenase (quinone): K6L26_14175, wrbA.
- 2-Polyprenyl-6-methoxy-1,4-benzoquinone + S-Adenosyl-L-methionine <=> 2-Polyprenyl-3-methyl-6-methoxy-1,4-benzoquinone + S-Adenosyl-L-homocysteine (R08774). Catalysed by demethylmenaquinone methyltransferase / 2-methoxy-6-polyprenyl-1,4-benzoquinol methylase: K6L26_26500.
